L-threonine biosynthesis in Tenacibaculum aiptasiae

Class: Amino-acid biosynthesis. Proteins placed by automatic annotation (unreviewed entries).

Sub-pathway: L-threonine from L-aspartate
Step 1 of 5: aspartate kinase (EC 2.7.2.4). Genes: F7018_00220 (A0A7J5ARR6)
  L-aspartate + ATP = 4-phospho-L-aspartate + ADP [RHEA:23776]
Step 1 of 5: aspartate kinase (EC 2.7.2.4); homoserine dehydrogenase (EC 1.1.1.3). Genes: thrA (F7018_10755, A0A7J5AIF7), thrA (F7018_08270, A0A7J5AM53)
  L-aspartate + ATP = 4-phospho-L-aspartate + ADP [RHEA:23776]
  L-homoserine + NAD(+) = L-aspartate 4-semialdehyde + NADH + H(+) [RHEA:15757]
  L-homoserine + NADP(+) = L-aspartate 4-semialdehyde + NADPH + H(+) [RHEA:15761]
Step 2 of 5: aspartate-semialdehyde dehydrogenase (EC 1.2.1.11). Genes: asd (F7018_01530, A0A7J5ASG8)
  L-aspartate 4-semialdehyde + phosphate + NADP(+) = 4-phospho-L-aspartate + NADPH + H(+) [RHEA:24284]
Step 4 of 5: homoserine kinase (EC 2.7.1.39). Genes: thrB (F7018_08280, A0A7J5AM15)
  L-homoserine + ATP = O-phospho-L-homoserine + ADP + H(+) [RHEA:13985]
Step 5 of 5: threonine synthase (EC 4.2.3.1). Genes: thrC (F7018_08285, A0A7J5AM19)
  O-phospho-L-homoserine + H2O = L-threonine + phosphate [RHEA:10840]
